Brast05G186600 targets
Brachypodium stacei, PlantRegMap

Method: promoter motif matches that lie in conserved elements or pass the FunTFBS conservation filter

Targets with a functional binding site (FunTFBS) (10):
Brast08G111700, Brast06G137500, Brast01G208800, Brast02G206700, Brast02G006300, Brast01G089000, Brast10G064800, Brast02G057900, Brast02G347700, Brast10G064700

Targets with a motif in a conserved element (66):
Brast01G008000, Brast01G008400, Brast01G061900, Brast01G070300, Brast01G070400, Brast01G073900, Brast01G074000, Brast01G078300, Brast01G153400, Brast01G273600, Brast01G319400, Brast01G406600, Brast01G412000, Brast01G412100, Brast02G032100, Brast02G044400, Brast02G137300, Brast02G150400, Brast02G232300, Brast02G285100, Brast02G343800, Brast03G064400, Brast03G104800, Brast03G187200, Brast03G200900,
Brast04G124000, Brast04G146300, Brast04G180900, Brast04G222300, Brast04G236300, Brast04G240900, Brast05G015800, Brast05G027200, Brast05G146900, Brast05G158900, Brast05G226600, Brast05G226700, Brast05G262700, Brast05G286700, Brast06G247500, Brast07G110800, Brast07G133300, Brast07G175900, Brast07G218300, Brast07G218900, Brast07G219000, Brast08G031300, Brast08G206200, Brast09G131600, Brast09G144700,
Brast09G163000, Brast09G227700, Brast09G266500, Brast10G006600, Brast10G012600, Brast10G034400, Brast10G050900, Brast10G074700, Brast10G084900, Brast10G116700, Brast10G139200, Brast10G155700, Brast10G191300, Brast10G192900, Brast10G193000, Brast10G201000
